Selenocompound metabolism - Pukyongia salina
KEGG pathway aue00450
Organism: Pukyongia salina (Prokaryotes > Bacteria > Bacteroidota > Pukyongia)
The steps and any description are KEGG's general ones. This genome's genes are matched to them by orthology.
Only part of this genome's gene assignments is listed here.
Class: Metabolism > Metabolism of other amino acids

## Reactions
* L-Selenocysteine => L-Alanine + Hydrogen selenide. L-Selenocysteine + Reduced acceptor <=> Hydrogen selenide + L-Alanine + Acceptor (R03599, EC 4.4.1.16). Catalysed by cysteine desulfurase / selenocysteine lyase: C5O00_06110.
* L-Selenocystathionine => Selenohomocysteine. L-Selenocystathionine + H2O <=> Selenohomocysteine + Ammonia + Pyruvate (R04941, EC 4.4.1.13). Catalysed by cysteine-S-conjugate beta-lyase: C5O00_04530.
* Selenohomocysteine => L-Selenomethionine. Selenohomocysteine + 5-Methyltetrahydropteroyltri-L-glutamate <=> L-Selenomethionine + Tetrahydropteroyltri-L-glutamate (R09365, EC 2.1.1.13). Catalysed by 5-methyltetrahydrofolate--homocysteine methyltransferase: C5O00_08335, C5O00_08340.
* L-Selenomethionine => Methaneselenol. L-Selenomethionine + H2O <=> Methaneselenol + Ammonia + 2-Oxobutanoate (R04770, EC 4.4.1.11). Catalysed by methionine-gamma-lyase: C5O00_11150.
